Complex: Predicted complex GBX1-GBX2
Organism: Homo sapiens
Complex Portal accession: CPX-19211

Components:
GBX2 (Homeobox protein GBX-2, UniProt P52951)
GBX1 (Homeobox protein GBX-1, UniProt Q14549)

hu.MAP: huMAP3_05291.1
Evidence: machine learning method evidence used in automatic assertion (ECO:0008004)